L-histidine biosynthesis in Mesobacillus subterraneus

Class: Amino-acid biosynthesis. Proteins placed by automatic annotation (unreviewed entries).

Sub-pathway: L-histidine from 5-phospho-alpha-D-ribose 1-diphosphate
Step 1 of 9: ATP phosphoribosyltransferase (EC 2.4.2.17). Genes: hisG (UB32_01015, A0A0D6ZD24)
  1-(5-phospho-beta-D-ribosyl)-ATP + diphosphate = 5-phospho-alpha-D-ribose 1-diphosphate + ATP [RHEA:18473]
Step 3 of 9: phosphoribosyl-AMP cyclohydrolase (EC 3.5.4.19); phosphoribosyl-ATP diphosphatase (EC 3.6.1.31). Genes: hisI (UB32_01045, A0A0D6ZEM3)
  1-(5-phospho-beta-D-ribosyl)-5'-AMP + H2O = 1-(5-phospho-beta-D-ribosyl)-5-[(5-phospho-beta-D-ribosylamino)methylideneamino]imidazole-4-carboxamide [RHEA:20049]
  1-(5-phospho-beta-D-ribosyl)-ATP + H2O = 1-(5-phospho-beta-D-ribosyl)-5'-AMP + diphosphate + H(+) [RHEA:22828]
Step 4 of 9: 1-(5-phosphoribosyl)-5-[(5-phosphoribosylamino)methylideneamino]imidazole-4-carboxamide isomerase (EC 5.3.1.16). Genes: hisA (UB32_01035, A0A0D6ZGH1)
  1-(5-phospho-beta-D-ribosyl)-5-[(5-phospho-beta-D-ribosylamino)methylideneamino]imidazole-4-carboxamide = 5-[(5-phospho-1-deoxy-D-ribulos-1-ylimino)methylamino]-1-(5-phospho-beta-D-ribosyl)imidazole-4-carboxamide [RHEA:15469]
Step 5 of 9: imidazole glycerol-phosphate synthase (EC 4.3.2.10). Genes: hisF (UB32_01040, A0A0D6ZD30)
  5-[(5-phospho-1-deoxy-D-ribulos-1-ylimino)methylamino]-1-(5-phospho-beta-D-ribosyl)imidazole-4-carboxamide + L-glutamine = D-erythro-1-(imidazol-4-yl)glycerol 3-phosphate + 5-amino-1-(5-phospho-beta-D-ribosyl)imidazole-4-carboxamide + L-glutamate + H(+) [RHEA:24793]
Step 5 of 9: imidazole glycerol-phosphate synthase (EC 4.3.2.10); glutaminase (EC 3.5.1.2). Genes: hisH (UB32_01030, A0A0D6ZDV2)
  5-[(5-phospho-1-deoxy-D-ribulos-1-ylimino)methylamino]-1-(5-phospho-beta-D-ribosyl)imidazole-4-carboxamide + L-glutamine = D-erythro-1-(imidazol-4-yl)glycerol 3-phosphate + 5-amino-1-(5-phospho-beta-D-ribosyl)imidazole-4-carboxamide + L-glutamate + H(+) [RHEA:24793]
  L-glutamine + H2O = L-glutamate + NH4(+) [RHEA:15889]
Step 6 of 9: imidazoleglycerol-phosphate dehydratase (EC 4.2.1.19). Genes: hisB (UB32_01025, A0A0D6ZF48)
  D-erythro-1-(imidazol-4-yl)glycerol 3-phosphate = 3-(imidazol-4-yl)-2-oxopropyl phosphate + H2O [RHEA:11040]
Step 7 of 9: histidinol-phosphate transaminase (EC 2.6.1.9). Genes: hisC (UB32_10195, A0A0D6Z8I4)
  L-histidinol phosphate + 2-oxoglutarate = 3-(imidazol-4-yl)-2-oxopropyl phosphate + L-glutamate [RHEA:23744]
Step 8 of 9: histidinol-phosphatase (EC 3.1.3.15). Genes: UB32_14615 (A0A0D6Z9M3), UB32_04765 (A0A0D6ZDC9), UB32_01840 (A0A0D6ZG78)
  L-histidinol phosphate + H2O = L-histidinol + phosphate [RHEA:14465]
Step 9 of 9: histidinol dehydrogenase (EC 1.1.1.23). Genes: hisD (UB32_01020, A0A0D6ZEL7)
  L-histidinol + 2 NAD(+) + H2O = L-histidine + 2 NADH + 3 H(+) [RHEA:20641]

Not placed at a step:
Other members. Genes: hisZ (UB32_01010, A0A0D6ZGG5)
